One subsystem of Path2Models BMID000000140258, a genome-scale metabolic model of Branchiostoma floridae: 26 reactions and 27 genes.
The model assigns no subsystems; reactions are grouped by the KEGG pathway of their KEGG reaction, so a group may be only a fragment of its pathway. Arrows are two-way because the pipeline did not curate directions.

- H(+) + oxalatosuccinate(3-) ⇌ CO(2) + 2-oxoglutarate in the intracellular. oxalosuccinate carboxy-lyase (2-oxoglutarate-forming) (EC 1.1.1.41, 1.1.1.42, 4.1.1.-), encoded by BRAFLDRAFT_115608 or BRAFLDRAFT_118551 or BRAFLDRAFT_124233 or BRAFLDRAFT_280706.
- 2 H(+) + 2-oxoglutarate + Thiamine diphosphate ⇌ CO(2) + 3-Carboxy-1-hydroxypropyl-ThPP in the intracellular. R00621 (EC 1.2.4.2), encoded by BRAFLDRAFT_130310.
- [Dihydrolipoyllysine-residue succinyltransferase] S-succinyldihydrolipoyllysine + Thiamine diphosphate ⇌ 3-Carboxy-1-hydroxypropyl-ThPP + Enzyme N6-(lipoyl)lysine in the intracellular. R03316 (EC 1.2.4.2), encoded by BRAFLDRAFT_130310.
- H(+) + [Dihydrolipoyllysine-residue acetyltransferase] S-acetyldihydrolipoyllysine + Thiamine diphosphate ⇌ 2-Hydroxyethyl-ThPP + Enzyme N6-(lipoyl)lysine in the intracellular. R03270 (EC 1.2.4.1), encoded by BRAFLDRAFT_277554 or BRAFLDRAFT_90463.
- H(+) + H(+) + pyruvate + Thiamine diphosphate ⇌ CO(2) + 2-Hydroxyethyl-ThPP in the intracellular. pyruvate:thiamin diphosphate acetaldehydetransferase (decarboxylating) (EC 1.2.4.1, 2.2.1.6, 4.1.1.1), encoded by BRAFLDRAFT_277554 or BRAFLDRAFT_90463.
- H(+) + oxaloacetate + GTP ⇌ CO(2) + GDP(2-) + phosphoenolpyruvate in the intracellular. GTP:oxaloacetate carboxy-lyase (adding GTP;phosphoenolpyruvate-forming) (EC 4.1.1.32), encoded by BRAFLDRAFT_68589.
- H(+) + CO(2) + phosphoenolpyruvate + IDP ⇌ ITP(3-) + oxaloacetate in the intracellular. ITP:oxaloacetate carboxy-lyase (adding ITP; phosphoenolpyruvate-forming) (EC 4.1.1.32, 4.1.1.49), encoded by BRAFLDRAFT_68589.
- H(+) + phosphate + IDP + succinyl-CoA(5-) ⇌ CoA + succinate(2-) + ITP(3-) in the intracellular. Succinate:CoA ligase (IDP-forming) (EC 6.2.1.4), encoded by BRAFLDRAFT_117780 or BRAFLDRAFT_124275 or BRAFLDRAFT_208919.
- ADP + phosphate + succinyl-CoA(5-) ⇌ CoA + succinate(2-) + ATP in the intracellular. Succinate:CoA ligase (ADP-forming) (EC 6.2.1.4, 6.2.1.5), encoded by BRAFLDRAFT_117780 or BRAFLDRAFT_124275 or BRAFLDRAFT_208919.
- H(+) + CoA + succinate(2-) + GTP ⇌ GDP(2-) + phosphate + succinyl-CoA(5-) in the intracellular. Succinate:CoA ligase (GDP-forming) (EC 6.2.1.4), encoded by BRAFLDRAFT_117780 or BRAFLDRAFT_124275 or BRAFLDRAFT_208919.
- dihydrolipoylprotein + succinyl-CoA(5-) ⇌ CoA + [Dihydrolipoyllysine-residue succinyltransferase] S-succinyldihydrolipoyllysine in the intracellular. succinyl-CoA:enzyme N6-(dihydrolipoyl)lysine S-succinyltransferase (EC 2.3.1.61), encoded by BRAFLDRAFT_130310 or BRAFLDRAFT_273055.
- 2 H(+) + CO(2) + 2 reduced ferredoxin + succinyl-CoA(5-) ⇌ CoA + 2 oxidized ferredoxin + 2-oxoglutarate in the intracellular. 2-oxoglutarate:ferredoxin oxidoreductase (decarboxylating) (EC 1.2.7.3), encoded by BRAFLDRAFT_130310 or BRAFLDRAFT_273055.
- NAD(+) + isocitrate(3-) ⇌ NADH(2-) + CO(2) + 2-oxoglutarate in the intracellular. Isocitrate:NAD+ oxidoreductase (decarboxylating) (EC 1.1.1.286, 1.1.1.41), encoded by BRAFLDRAFT_124233 or BRAFLDRAFT_280706 or BRAFLDRAFT_115608 or BRAFLDRAFT_118551.
- H(+) + CO(2) + reduced ferredoxin + acetyl-CoA(4-) ⇌ CoA + oxidized ferredoxin + pyruvate in the intracellular. pyruvate:ferredoxin 2-oxidoreductase (CoA-acetylating) (EC 1.2.7.-, 1.2.7.1), encoded by BRAFLDRAFT_273055 or BRAFLDRAFT_277554 or BRAFLDRAFT_58105 or BRAFLDRAFT_59834 or BRAFLDRAFT_90463.
- pyruvate + ATP + bicarbonate ⇌ H(+) + oxaloacetate + ADP + phosphate in the intracellular. Pyruvate:carbon-dioxide ligase (ADP-forming) (EC 6.4.1.1), encoded by BRAFLDRAFT_279690.
- CoA + citrate + ATP ⇌ acetyl-CoA(4-) + oxaloacetate + ADP + phosphate in the intracellular. acetyl-CoA:oxaloacetate C-acetyltransferase [(pro-S)-carboxymethyl-forming, ADP-phosphorylating] (EC 2.3.3.8, 4.1.3.6), encoded by BRAFLDRAFT_98927 or BRAFLDRAFT_115230.
- dihydrolipoylprotein + acetyl-CoA(4-) ⇌ CoA + [Dihydrolipoyllysine-residue acetyltransferase] S-acetyldihydrolipoyllysine in the intracellular. acetyl-CoA:enzyme N6-(dihydrolipoyl)lysine S-acetyltransferase (EC 2.3.1.12), encoded by BRAFLDRAFT_58105.
- H2O + acetyl-CoA(4-) + oxaloacetate ⇌ H(+) + CoA + citrate in the intracellular. acetyl-CoA:oxaloacetate C-acetyltransferase (thioester-hydrolysing) (EC 2.3.3.1, 2.3.3.3, 4.1.3.7), encoded by BRAFLDRAFT_115230 or BRAFLDRAFT_98927.
- H2O + cis-aconitate(3-) ⇌ citrate in the intracellular. citrate hydro-lyase (cis-aconitate-forming) (EC 4.2.1.3, 4.2.1.4), encoded by BRAFLDRAFT_121463 or BRAFLDRAFT_68131.
- H(+) + NADH(2-) + oxaloacetate ⇌ NAD(+) + (S)-malate in the intracellular. (S)-malate:NAD+ oxidoreductase (EC 1.1.1.299, 1.1.1.37, 1.1.1.38), encoded by BRAFLDRAFT_114460 or BRAFLDRAFT_81385.
- H2O + fumarate(2-) ⇌ (S)-malate in the intracellular. (S)-malate hydro-lyase (fumarate-forming) (EC 4.2.1.2), encoded by BRAFLDRAFT_124169 or BRAFLDRAFT_264293.
- H(+) + NADH(2-) + Enzyme N6-(lipoyl)lysine ⇌ dihydrolipoylprotein + NAD(+) in the intracellular. enzyme N6-(dihydrolipoyl)lysine:NAD+ oxidoreductase (EC 1.8.1.4), encoded by BRAFLDRAFT_273055 or BRAFLDRAFT_130310.
- CO(2) + ADP + phosphoenolpyruvate ⇌ ATP + oxaloacetate in the intracellular. ATP:oxaloacetate carboxy-lyase (transphosphorylating;phosphoenolpyruvate-forming) (EC 4.1.1.49), encoded by BRAFLDRAFT_68589.
- succinate(2-) + Ubiquinone ⇌ Ubiquinol + fumarate(2-) in the intracellular. Succinate:ubiquinone oxidoreductase (EC 1.3.5.1), encoded by BRAFLDRAFT_119291 or BRAFLDRAFT_128477 or BRAFLDRAFT_273662 or BRAFLDRAFT_274889.
- H(+) + oxalatosuccinate(3-) + NADPH ⇌ NADP(+) + isocitrate(3-) in the intracellular. Isocitrate:NADP+ oxidoreductase (EC 1.1.1.42), encoded by BRAFLDRAFT_115608 or BRAFLDRAFT_118551 or BRAFLDRAFT_124233 or BRAFLDRAFT_280706.
- H2O + cis-aconitate(3-) ⇌ isocitrate(3-) in the intracellular. isocitrate hydro-lyase (cis-aconitate-forming) (EC 4.2.1.3), encoded by BRAFLDRAFT_121463 or BRAFLDRAFT_68131.

Subsystem: Citrate cycle (TCA cycle)